EMBL GEMs Rhodococcus yunnanensis NBRC 103083: Glyoxylate and dicarboxylate metabolism
Organism: Rhodococcus yunnanensis NBRC 103083
3 reactions and 5 genes.
The model file names no subsystems; reactions are grouped by the subsystem or pathway that their identifiers have in BiGG, VMH, KEGG or MetaCyc, so a group may be only a fragment of its pathway.

- Glycolate + O2 => Glyoxylate + Hydrogen peroxide in the cytosol. Glycolate oxidase (EC 1.1.3.15), encoded by WP_072802485.1 or WP_072807034.1 or WP_084727606.1.
- Glyoxylate + H2O + NAD+ => 2 H+ + NADH + Oxalate in the cytosol. Glyoxylate oxidase, encoded by WP_072803364.1 or WP_072806194.1.
- Glyoxylate + L-Serine <=> Glycine + Hydroxypyruvate in the cytosol. Serine-glyoxilate aminotransferase (EC 2.6.1.45), no gene assigned.